Organism: Microvirga vignae. Proteins placed by automatic annotation (unreviewed entries).

Member: 3-deoxy-8-phosphooctulonate synthase (EC 2.5.1.55). Genes: kdsA (AA309_01615, A0A0H1RIA6)
  D-arabinose 5-phosphate + phosphoenolpyruvate + H2O = 3-deoxy-alpha-D-manno-2-octulosonate-8-phosphate + phosphate [RHEA:14053]

Pathway: lipopolysaccharide biosynthesis (bacterial outer membrane biogenesis) in Microvirga vignae.
